Anaplerotic Reactions in Domibacillus antri XD80
Subsystem of EMBL GEMs Domibacillus antri XD80, a genome-scale metabolic model of Domibacillus antri XD80. It holds 7 reactions and 8 genes.
The model file names no subsystems; reactions are grouped by the subsystem or pathway that their identifiers have in BiGG, VMH, KEGG or MetaCyc, so a group may be only a fragment of its pathway.

- Isocitrate -> Glyoxylate + Succinate in the cytosol. Isocitrate lyase (EC 4.1.3.1), encoded by WP_075397975.1.
- Acetyl-CoA + Glyoxylate + H2O -> CoA + H+ + L-Malate in the cytosol. Malate synthase (EC 2.3.3.9), encoded by WP_075399015.1.
- L-Malate + NAD+ -> CO2 + NADH + Pyruvate in the cytosol. Malic enzyme (NAD) (EC 1.1.1.39), encoded by WP_075398295.1.
- L-Malate + NADP+ -> CO2 + NADPH + Pyruvate in the cytosol. Malic enzyme (NADP) (EC 1.1.1.40), encoded by WP_075398295.1 or WP_075399208.1.
- H2O + Diphosphate -> H+ + 2 Phosphate in the cytosol. Inorganic diphosphatase (EC 3.6.1.1), encoded by WP_075398299.1 or WP_075398899.1 or WP_083632363.1.
- H2O + Inorganic triphosphate -> H+ + Phosphate + Diphosphate in the cytosol. Inorganic triphosphatase (EC 3.6.1.25), encoded by WP_083632363.1.
- ATP + Oxaloacetate -> ADP + CO2 + Phosphoenolpyruvate in the cytosol. Phosphoenolpyruvate carboxykinase (EC 4.1.1.49), encoded by WP_075399279.1.